Organism: Mus musculus
Source: Rat Genome Database disease ontology annotations
Evidence codes: ISO sequence orthology

Genes annotated directly (1):
- Psen1 (presenilin 1): ISO from OMIM; ISO from ClinVar PMID:10366599

Disease: Familial Acne Inversa 3
Identifier: DOID:9003829
Synonyms: ACNINV3
Parent terms: is a Familial Hidradenitis Suppurativa
